# Cyanoamino acid metabolism - Methylophaga frappieri
KEGG pathway mec00460
Organism: Methylophaga frappieri (Prokaryotes > Bacteria > other Gammaproteobacteria > Methylophaga)
Projected from a reference pathway through KEGG orthologs, so not all of it need apply to this organism.
Only part of this genome's gene assignments is listed here.
Class: Metabolism > Metabolism of other amino acids

Reactions
- Formamide => Ammonia. Formamide + H2O <=> Formate + Ammonia (R00524, EC 3.5.1.49). Catalysed by formamidase: Q7C_1887.
- 3-Cyano-L-alanine => gamma-Glutamyl-beta-cyanoalanine. 3-Cyano-L-alanine + L-Glutamate <=> gamma-Glutamyl-beta-cyanoalanine + H2O (R03970, EC 2.3.2.2). Catalysed by gamma-glutamyltranspeptidase / glutathione hydrolase: Q7C_642.
- 3-Aminopropiononitrile => gamma-Glutamyl-beta-aminopropiononitrile. 3-Aminopropiononitrile + L-Glutamate <=> gamma-Glutamyl-beta-aminopropiononitrile + H2O (R03971, EC 2.3.2.2). Catalysed by gamma-glutamyltranspeptidase / glutathione hydrolase: Q7C_642.
- Glycine <=> L-Serine. 5,10-Methylenetetrahydrofolate + Glycine + H2O <=> Tetrahydrofolate + L-Serine (R00945, EC 2.1.2.1). Catalysed by glycine hydroxymethyltransferase: Q7C_2440.
